A KEGG organism pathway
Organism: Sphingopyxis fribergensis (Prokaryotes > Bacteria > Alphaproteobacteria > Sphingopyxis)
Genes are placed on KEGG's reference pathway by orthology. The organism may not use every step.

## Genes
secB (SKP52_00025): Protein-export protein SecB [K03071]
SKP52_00070: Membrane protein insertase [K03217]
SKP52_06395: Putative membrane protein [K03073]
SKP52_06685: peptidase S26A, signal peptidase I [K03100; EC 3.4.21.89]
SKP52_08985: peptidase S26A, signal peptidase I [K03100; EC 3.4.21.89]
SKP52_09215: Putative membrane protein [K03075]
SKP52_09405: Sec-independent protein translocase TatC [K03118]
SKP52_09410: Putative membrane protein [K03117]
SKP52_09415: hypothetical protein [K03116]
SKP52_12380: SecF protein [K03074]
secD (SKP52_12385): preprotein translocase subunit SecD [K03072]
SKP52_12390: preprotein translocase subunit [K03210]
secA (SKP52_16300): Protein translocase subunit SecA [K03070; EC 7.4.2.8]
ffh (SKP52_18210): Signal recognition particle protein [K03106; EC 3.6.5.4]
ftsY (SKP52_18230): Signal recognition particle receptor FtsY [K03110]
lspA (SKP52_19020): Lipoprotein signal peptidase [K03101; EC 3.4.23.36]
secY (SKP52_21025): Protein translocase subunit SecY [K03076]
SKP52_24690: lipoprotein signal peptidase [K03101; EC 3.4.23.36]

This pathway is Protein export - Sphingopyxis fribergensis.
KEGG pathway sphk03060
Class: Genetic Information Processing > Folding, sorting and degradation

The protein export is the active transport of proteins from the cytoplasm to the exterior of the cell, or to the periplasmic compartment in Gram-negative bacteria. The sec dependent pathway is the general protein export system that transports newly synthesized proteins into or across the cell membrane. The translocation channel is formed from a conserved trimeric membrane protein complex, called the Sec61/SecY complex. The twin-arginine translocation (Tat) pathway is another protein transport system that transports folded proteins in bacteria, archaea, and chloroplasts. Many Tat systems comprise three functionally different membrane proteins, TatA, TatB, and TatC, but TatA and TatE seem to have overlapping functions, with TatA having by far the more important role.
